Path2Models BMID000000141258: Phenylalanine, tyrosine and tryptophan biosynthesis
Organism: Ustilago maydis (strain 521 / FGSC 9021)
25 reactions and 15 genes.
The model assigns no subsystems; reactions are grouped by the KEGG pathway of their KEGG reaction, so a group may be only a fragment of its pathway. Arrows are two-way because the pipeline did not curate directions.

1. L-serine hydro-lyase [adding 1-C-(indol-3-yl)glycerol 3-phosphate; L-tryptophan and glyceraldehyde-3-phosphate-forming], EC 4.2.1.20
   H2O + D-glyceraldehyde 3-phosphate + L-tryptophan zwitterion <-> L-serine + (1S,2R)-1-C-(indol-3-yl)glycerol 3-phosphate(2-)  (intracellular)
   Genes: UM04584_1
   KEGG R02722

2. 1-(2-Carboxyphenylamino)-1-deoxy-D-ribulose-5-phosphate carboxy-lyase(cyclizing), EC 4.1.1.48
   H(+) + 1-(2-carboxylatophenylamino)-1-deoxy-D-ribulose 5-phosphate(3-) <-> CO(2) + H2O + (1S,2R)-1-C-(indol-3-yl)glycerol 3-phosphate(2-)  (intracellular)
   Genes: UM02376_1
   KEGG R03508

3. Prephenate:NADP+ oxidoreductase(decarboxylating), EC 1.3.1.13, 1.3.1.43
   CO(2) + 3-(4-hydroxyphenyl)pyruvate + NADPH <-> NADP(+) + prephenate  (intracellular)
   Genes: UM04182_1
   KEGG R01730

4. Shikimate:NADP+ 3-oxidoreductase, EC 1.1.1.25, 1.1.1.282
   H(+) + NADPH + 3-Dehydroshikimate <-> NADP(+) + shikimate  (intracellular)
   Genes: UM03607_1
   KEGG R02413

5. ATP:shikimate 3-phosphotransferase, EC 2.7.1.71
   H(+) + 3-phosphoshikimate + ADP <-> ATP + shikimate  (intracellular)
   Genes: UM03607_1
   KEGG R02412

6. Shikimate:pyrroloquinoline-quinone 3-oxidoreductase, EC 1.1.5.8, 1.1.99.25
   3-Dehydroshikimate + pyrroloquinoline quinol(3-) <-> pyrroloquinoline quinone + shikimate  (intracellular)
   Genes: UM03607_1
   KEGG R02415

7. shikimate:NAD+ 3-oxidoreductase, EC 1.1.1.-, 1.1.1.25, 1.1.1.282
   H(+) + NADH(2-) + 3-Dehydroshikimate <-> shikimate + NAD(+)  (intracellular)
   Genes: UM03607_1
   KEGG R06847

8. L-phenylalanine:NAD+ oxidoreductase (deaminating), EC 1.4.1.20, 1.4.1.9
   H2O + NAD(+) + L-phenylalanine <-> H(+) + NADH(2-) + NH4(+) + keto-phenylpyruvate  (intracellular)
   Genes: UM00595_1 or UM04429_1 or UM04562_1
   KEGG R00688

9. Prephenate:NAD+ oxidoreductase(decarboxylating), EC 1.3.1.12, 1.3.1.43, 1.3.1.52
   prephenate + NAD(+) <-> NADH(2-) + CO(2) + 3-(4-hydroxyphenyl)pyruvate  (intracellular)
   Genes: UM04182_1
   KEGG R01728

10. L-tyrosine:2-oxoglutarate aminotransferase, EC 2.6.1.1, 2.6.1.5, 2.6.1.57, 2.6.1.9
   2-oxoglutarate + L-tyrosine zwitterion <-> 3-(4-hydroxyphenyl)pyruvate + L-glutamate  (intracellular)
   Genes: UM00595_1 or UM04562_1 or UM04429_1
   KEGG R00734

11. L-Tyrosine:oxygen oxidoreductase (deaminating), EC 1.4.3.2
   H(+) + H2O + dioxygen + L-tyrosine zwitterion <-> H(+) + NH4(+) + 3-(4-hydroxyphenyl)pyruvate + hydrogen peroxide  (intracellular)
   Genes: UM00595_1 or UM04429_1 or UM04562_1
   KEGG R00729

12. L-tyrosine:pyruvate aminotransferase, EC 2.6.1.58
   pyruvate + L-tyrosine zwitterion <-> 3-(4-hydroxyphenyl)pyruvate + L-alanine zwitterion  (intracellular)
   Genes: UM00595_1 or UM04429_1 or UM04562_1
   KEGG R09254

13. L-phenylalanine:pyruvate aminotransferase, EC 2.6.1.58
   pyruvate + L-phenylalanine <-> keto-phenylpyruvate + L-alanine zwitterion  (intracellular)
   Genes: UM00595_1 or UM04429_1 or UM04562_1
   KEGG R00692

14. L-Phenylalanine:2-oxoglutarate aminotransferase, EC 2.6.1.1, 2.6.1.24, 2.6.1.42, 2.6.1.5, 2.6.1.57, 2.6.1.58, 2.6.1.60, 2.6.1.7, 2.6.1.9
   2-oxoglutarate + L-phenylalanine <-> keto-phenylpyruvate + L-glutamate  (intracellular)
   Genes: UM04429_1 or UM00595_1 or UM04562_1
   KEGG R00694

15. Chorismate pyruvate-lyase (amino-accepting), EC 4.1.3.27
   H(+) + anthranilate + pyruvate + L-glutamate <-> chorismate(2-) + L-glutamine zwitterion  (intracellular)
   Genes: UM00304_1 or UM02376_1
   KEGG R00986

16. 5-O-(1-Carboxyvinyl)-3-phosphoshikimate phosphate-lyase (chorismate-forming), EC 4.2.3.5
   chorismate(2-) + phosphate <-> 5-O-(1-carboxylatovinyl)-3-phosphonatoshikimate  (intracellular)
   Genes: UM01402_1
   KEGG R01714

17. Phosphoenolpyruvate:3-phosphoshikimate 5-O-(1-carboxyvinyl)-transferase, EC 2.5.1.19
   3-phosphoshikimate + phosphoenolpyruvate <-> 5-O-(1-carboxylatovinyl)-3-phosphonatoshikimate + phosphate  (intracellular)
   Genes: UM03607_1
   KEGG R03460

18. chorismate pyruvate-lyase (amino-accepting; anthranilate-forming), EC 4.1.3.27
   H(+) + anthranilate + H2O + pyruvate <-> NH4(+) + chorismate(2-)  (intracellular)
   Genes: UM00304_1 or UM02376_1
   KEGG R00985

19. Chorismate pyruvatemutase, EC 5.4.99.5
   chorismate(2-) <-> prephenate  (intracellular)
   Genes: UM04220_1
   KEGG R01715

20. L-Phenylalanine:oxygen oxidoreductase (deaminating), EC 1.4.3.2
   H2O + dioxygen + L-phenylalanine <-> NH4(+) + keto-phenylpyruvate + hydrogen peroxide  (intracellular)
   Genes: UM00595_1 or UM04429_1 or UM04562_1
   KEGG R00689

21. Phosphoenolpyruvate:D-erythrose-4-phosphate C-(1-carboxyvinyl)transferase (phosphate hydrolysing, 2-carboxy-2-oxoethyl-forming), EC 2.5.1.54, 4.1.2.15
   H2O + D-erythrose 4-phosphate(2-) + phosphoenolpyruvate <-> 7-phospho-2-dehydro-3-deoxy-D-arabino-heptonate + phosphate  (intracellular)
   Genes: UM02010_1 or UM02385_1
   KEGG R01826

22. 2-Dehydro-3-deoxy-D-arabino-heptonate 7-phosphate phosphate-lyase (cyclyzing), EC 4.2.3.4, 4.6.1.3
   (-)-3-dehydroquinate + phosphate <-> 7-phospho-2-dehydro-3-deoxy-D-arabino-heptonate  (intracellular)
   Genes: UM01603_1 or UM03607_1
   KEGG R03083

23. N-(5-Phospho-D-ribosyl)anthranilate:pyrophosphate phosphoribosyl-transferase, EC 2.4.2.18
   anthranilate + 5-phosphoribosyl diphosphate <-> diphosphate(3-) + N-(5-phosphonato-beta-D-ribosyl)anthranilate  (intracellular)
   Genes: UM00518_1
   KEGG R01073

24. N-(5-Phospho-beta-D-ribosyl)anthranilate ketol-isomerase, EC 5.3.1.24
   N-(5-phosphonato-beta-D-ribosyl)anthranilate <-> 1-(2-carboxylatophenylamino)-1-deoxy-D-ribulose 5-phosphate(3-)  (intracellular)
   Genes: UM02376_1
   KEGG R03509

25. 3-Dehydroquinate hydro-lyase, EC 4.2.1.10
   H2O + 3-Dehydroshikimate <-> (-)-3-dehydroquinate  (intracellular)
   Genes: UM00053_1 or UM03607_1
   KEGG R03084

Genes: UM04584_1, UM00595_1, UM04562_1, UM04429_1, UM02010_1, UM02385_1, UM01402_1, UM02376_1, UM00518_1, UM00304_1, UM04220_1, UM04182_1, UM03607_1, UM00053_1, UM01603_1